microRNA family: miR-181 (seed ACAUUCA)
Species: Bos taurus
Database: TargetScanHuman 8.0
Description: Members: bta-miR-181a AACAUUCAACGCUGUCGGUGAGUU; bta-miR-181b AACAUUCAUUGCUGUCGGUGGGUU; bta-miR-181c AACAUUCAACCUGUCGGUGAGUUU; bta-miR-181d AACAUUCAUUGUUGUCGGUGGGU
Method: default predictions from seed matches in 3' UTRs; a lower score predicts stronger repression; sites lie in this species' sequence aligned to the human 3' UTR, and genes are matched by the human symbol

Cumulative weighted context++ score -0.4 or lower (75):
GPD1L ZFAND6 DCAF12L1 TENT4B CTDSPL ZNF781 IK CREBRF FBXO34 RBAK E2F5 ZNF300 ZFP82 EPC2 HOXA1 SPP1 CBX7 ERH GABRA1 HOXD1 ZNF136 DCUN1D1 EXOSC3 ZNF788 LMO3
ZNF268 VHL MFAP3L C2CD5 ZFP30 ZNF791 ZNF780A OTOGL ZNF302 HMBS BHLHE40 ZNF625 POC1B-GALNT4 ZNF256 PRKCD ZNF594 PI4K2B ZNF470 SELENOI UBN2 ZFAND5 BEND3 S1PR1 TNFRSF11B PMAIP1
CTD-2140B24.4 ZFP69B ZNF283 ASAH2B CDON ZNF33B ITSN1 ZNF23 CPNE2 FLJ00104 RAB8B CLVS1 APOO SMCO1 ZNF286B KLF6 GSKIP RBBP7 NPEPPS OSBPL3 MTX3 HIKESHI LOC100847114 CTD-2228K2.5 RAB30

Score from -0.4 to -0.2 (304):
AC012215.1 AC068987.1 ACAP2 ACTA2 ACTRT3 ADAM11 ADGRB3 ADHFE1 ADO AFTPH AGFG1 AKAP5 AKIRIN1 AP1AR ARF6 ARHGEF3 ARL1 ARL5A ATMIN ATP1B1 ATP8A1 B4GALT1 BAG4 BAZ2B BCL2
BCL2L11 BCLAF1 BIRC6 BLOC1S6 BMP3 BRD1 BTBD3 BTLA C7orf41 CALM1 CAMK2G CAPRIN2 CBLB CBX4 CCAR1 CCDC117 CCDC14 CCN1 CCNJ CCNK CD163 CDS1 CHIC1 CHP1 CLASP1
CMPK2 CNNM2 COL16A1 CPEB4 CPT1A CREBL2 CREBZF CTTNBP2NL CYP4X1 DCAF16 DDIT4 DDX3Y DDX52 DEK DEPTOR DERL1 DMXL2 DNAJA4 DNAJB1 DNAJC13 DUSP10 DUSP5 DUSP6 DYNC1LI2 EED
EGR1 EIF4A2 EMSY EPN2 ETS1 FAM222B FAM3C FBXL3 FBXO33 FHDC1 FIGN FLT1 FMNL2 FOXP1 GATA6 GHR GNAO1 GNAQ GNB4 GOT2 GPBP1 GPD2 HAND2 HEPHL1 HEXIM1
HEY2 HLF HOXA11 HOXB8 HOXC8 HS3ST3A1 HS6ST1 HSP90B1 IGF2BP2 IGSF11 IL1A INO80D IPO8 IQCJ-SCHIP1 JDP2 KANK1 KIAA1239 KIF3B KLF15 KLF7 KLHL2 KLHL42 KMT2E KPNA4 KRAS
LARP4 LCLAT1 LHX9 LIF LIN28A LIN28B LIN7C LMO1 LRRC32 LRRC8D LRRN1 MAGOHB MAP3K3 MAPK1IP1L MARCHF11 MARK1 MB21D2 MBOAT2 METAP2 MFAP3 MIER3 MITF MLF1 MPZL3 MSANTD3
MTPN NAB1 NCALD NEXMIF NKAIN2 NOVA1 NPTN NPTXR NR4A3 NR6A1 NRXN1 NUS1 PAK4 PAK7 PALM2AKAP2 PALS1 PARM1 PAWR PAX5 PAX9 PBX3 PCDHA10 PCDHA11 PCDHA12 PCDHA13
PCDHA2 PCDHA3 PCDHA4 PCDHA5 PCDHA6 PCDHA7 PCDHA8 PCDHA9 PCDHAC1 PCDHAC2 PDP1 PDXDC1 PHACTR4 PHIP PHLDA1 PHOX2B PHTF2 PITPNB PITX2 PKNOX2 PLAG1 PLCL2 PLEKHA3 PLPP3 PNISR
PNRC2 PODXL PPFIA1 PRDM4 PRIMA1 PROX1 PROX2 PRRG1 PSPC1 PTBP2 QKI RAD23B RASA2 RBPMS RLF RNF145 RNF146 RNF169 RNF182 RORA RORB RPS6KB1 RSPO2 RUFY3 SALL4
SAMHD1 SCD SCHIP1 SCOC SEC24C SELENOK SERTAD4 SGTB SH2B3 SHOC2 SIN3B SIPA1L1 SIRT1 SIX2 SLC25A12 SLC2A3 SLC35F3 SLC5A7 SLITRK1 SLMAP SNAI2 SNAP25 SNN SOCS2 SOWAHA
SPAG9 SPRY4 SRPK2 SSBP2 SSX2IP ST8SIA3 ST8SIA4 SYNGR2 SYNPR TAB3 TBC1D4 TBCEL TBL1XR1 TBPL1 TCF7L2 TCIM TGFBR1 TMED4 TMEM106B TMEM132D TMEM161B TMEM178B TMF1 TNF TNFAIP1
TOR1AIP2 TRIM71 TSC22D2 UBE2W UGCG UNC5A USP15 USP33 USP42 VSX1 WASF1 WDR82 WHAMM WIF1 WNT9A XIAP ZBTB43 ZDHHC7 ZFP1 ZFP36L1 ZFP36L2 ZIC3 ZNF200 ZNF449 ZNF536
ZNF704 ZNF800 ZNRF2 ZSWIM1

Score weaker than -0.2, or not scored (904):
AAK1, ABHD13, ABI1, ABI3BP, ACAN, ACER3, ACSL6, ACTR3, ACVR1C, ACVR2A, ACVR2B, ADAMTS1, ADAMTS18, ADAMTS5, ADAMTSL1, ADARB1, ADARB2, ADAT2, ADCY9, AFAP1, AFF1, AFG3L2, AGO4, AHNAK, AHSA2,
AKT3, AL021546.6, AL590483.1, ALDH1A3, ANAPC16, ANKFY1, ANKRD13C, ANKRD33B, ANKRD44, ANKRD50, ANKRD52, ANP32A, ANXA11, AP5M1, APBA1, APLP2, ARF3, ARFGEF3, ARHGEF37, ARID2, ARIH1, ARL3, ARNT2, ARRDC3, ASAH2,
ASIC1, ASPHD2, ASXL2, ASXL3, ATF2, ATG7, ATL3, ATM, ATP11A, ATP11C, ATP2A2, ATP2B1, ATP2B2, ATP6V1A, ATP6V1C1, ATP8B2, ATP9A, ATXN1, ATXN3, ATXN7, AVL9, B3GALT1, BACH2, BAZ1A, BAZ2A,
BCL6, BCL9, BCR, BEND4, BHLHE41, BMF, BMPR2, BNC2, BPTF, BRAP, BRWD1, BTG1, BTG2, C16orf87, C1QTNF3, C2orf69, C4orf29, C6orf62, C6orf89, C8orf44-SGK3, CACNA2D1, CACNA2D2, CALCR, CALR, CAMK2D,
CAMKK1, CAMSAP1, CAMSAP2, CAMTA2, CAND1, CARD10, CARD11, CARM1, CBFA2T2, CBFA2T3, CBX5, CBX8, CCDC6, CCDC64, CCDC85A, CCDC92, CCNB1, CCNQ, CCNT1, CCP110, CDC27, CDC42BPA, CDC50A, CDC5L, CDC73,
CDH8, CDK17, CDK8, CDKL2, CDX2, CDYL, CECR2, CELSR3, CEP85L, CEP97, CHD1, CHD7, CHD9, CHL1, CHMP1B, CHMP3, CHRM3, CHST1, CISD1, CKAP4, CLCC1, CLIP1, CLOCK, CLUH, CNKSR2,
CNKSR3, CNOT1, CNOT2, CNOT6L, CNR1, CNTN4, CNTNAP2, COLQ, COMMD6, COPS2, CORO1C, CPD, CPOX, CPSF6, CREB1, CRIM1, CRISPLD1, CRPPA, CRYBG3, CSNK1A1, CSNK1G1, CSNK1G3, CSRNP3, CSTF3, CTC-432M15.3,
CTIF, CTNND1, CUL3, CUL5, CXADR, CXXC5, CYLD, CYRIA, DAZAP2, DCBLD2, DCLK1, DDR2, DDX3X, DENND5B, DERL2, DESI2, DIP2B, DLG2, DLGAP2, DMTN, DNAJB14, DNAJB5, DNAJC21, DNAJC3, DNAJC5,
DOCK10, DOCK4, DORIP1, DPP6, DPYSL2, DR1, DRAM1, DRD1, DTNA, DYNLL2, DYRK2, E2F7, ECT2L, EEIG1, EGR3, EHF, EIF2S2, EIF4E3, ELAPOR2, ELAVL4, ELN, ELP4, EMC3, EML1, EMX2,
EN2, ENAH, ENPP1, ENTPD6, EPB41, EPB41L3, EPC1, EPHA4, EPHA7, EPM2AIP1, ERF, ERG, ERGIC2, ERI1, ERLIN2, ERO1A, ESR1, ETNK1, ETV6, EVI5, EVX1, EVX2, EXOSC2, EYA3, FAM135A,
FAM13B, FAM171A1, FAXC, FBXL17, FBXO10, FBXO11, FBXO41, FBXO45, FBXO48, FGD4, FGFR3, FHIP1A, FKBP1A, FMR1, FNBP4, FNDC3A, FNDC3B, FNIP2, FOS, FOXB1, FOXK1, FOXP2, FRS2, FRYL, FSD1L,
FSTL1, FTO, G3BP2, G6PC3, GABRA4, GABRB1, GABRQ, GALNT4, GAPVD1, GAS7, GATC, GCC2, GCNT2, GDAP1, GDI1, GDPD1, GFPT1, GID4, GIGYF1, GJA9, GLCCI1, GLIS3, GMFB, GMPS, GNA13,
GNG2, GOLGA1, GOLIM4, GP5, GPR137C, GRAMD4, GRB10, GREB1L, GRIA2, GRID1, GRIK2, GRIK3, GRIK4, GRK2, GRM1, GRM5, GRM7, GSE1, GSPT1, GUCY1A2, HAPLN1, HCN2, HDAC9, HECA, HECW2,
HGF, HIC2, HIPK1, HIPK3, HMGB1, HMX1, HNRNPA0, HNRNPH1, HNRNPK, HOMER1, HOXB4, HOXB5, HS2ST1, HSPA5, HTR2C, HYCC2, HYOU1, IGDCC3, IGF2BP3, IL1RAPL1, IL6ST, ILF3, INHBA, INO80, INPP5A,
INPP5E, IPMK, IPO5, IPPK, IQGAP2, IQSEC2, IRS2, ITFG1, ITGA1, ITGA2, ITGA3, ITGA6, ITGB8, ITPK1, JADE2, JAK2, JAKMIP3, JARID2, JAZF1, KARS1, KAT2B, KAT7, KATNBL1, KCMF1, KCNA4,
KCNC2, KCNJ1, KCNK12, KCNQ5, KCTD10, KCTD16, KIAA1549L, KIF1B, KITLG, KLF3, KLHL14, KLHL15, KLHL29, KLHL5, KMT2A, KMT2C, KPNA1, KPNB1, KRBOX4, KREMEN1, KRT222, KSR1, LAMC1, LBR, LCOR,
LEMD3, LGALSL, LGI2, LHFPL4, LIMCH1, LMBRD2, LNX2, LOC538674, LOX, LPCAT1, LPGAT1, LPP, LPPR4, LRBA, LRIG2, LRP12, LRP4, LUZP1, MAB21L2, MADD, MAEA, MAMDC2, MAN2A1, MAP1A, MAP1B,
MAP2K1, MAP3K1, MAP3K2, MAP3K8, MAP3K9, MAP4K4, MAPK1, MAPK8, MAPRE2, MAPT, MARCKS, MBD2, MBLAC2, MBNL1, MBNL2, MBOAT1, MBTPS2, MCC, MCL1, MECP2, MED12L, MED26, MEF2A, MEX3A, MEX3B,
MGA, MGAT2, MID2, MIDEAS, MIGA2, MINK1, MKNK2, MLEC, MLK4, MME, MMP14, MOB3B, MON2, MOSPD1, MPP7, MRPL17, MSANTD3-TMEFF1, MSI2, MSL2, MTF1, MTF2, MTMR1, MTMR10, MTMR12, MTMR9,
MUC19, MYBL1, MYCBP, MYCBP2, MYLK, MYO1E, NAA20, NAA50, NAALADL2, NACC2, NBEA, NCOA2, NEGR1, NEK7, NETO2, NFAT5, NFATC2, NFATC2IP, NFIB, NHSL2, NIPAL4, NIPBL, NKRF, NKX3-2, NLK,
NME1, NMNAT2, NMT1, NMT2, NOG, NOL4, NOTCH2, NR1D2, NR2C2, NR3C1, NRAS, NREP, NRP1, NSG1, NSMAF, NSUN3, NT5DC3, NUCKS1, NUFIP2, NUP155, OGT, OLFM3, ONECUT2, ONECUT3, OSBPL8,
OTUD4, OTULIN, PAFAH1B1, PAFAH1B2, PAK6, PAM, PAN3, PANK4, PAPOLG, PAQR3, PBX1, PCNP, PCSK1, PDCD4, PDE3A, PDE5A, PDGFRA, PDIK1L, PDK3, PDPK1, PEAK1, PEX5L, PGRMC2, PHACTR2, PHC3,
PHF2, PHF3, PHLDB2, PHLPP2, PI4K2A, PIAS1, PICALM, PIK3C2A, PIK3CB, PIK3R3, PIP4K2B, PJA2, PKDCC, PKN2, PLCB1, PLCXD3, PLEK, PLOD3, PLXNC1, PNRC1, POM121C, POU2F1, POU3F3, PPARA, PPIP5K2,
PPP1CB, PPP1R11, PPP1R2, PPP1R3B, PPP1R3E, PPP2R2C, PPP2R5E, PPP3R1, PPP4R2, PPP6C, PRICKLE2, PRKAR2A, PRKCE, PRKG1, PROSER1, PRPF40A, PSD3, PTBP3, PTEN, PTGER3, PTGR3, PTPN4, PTPRE, PUM1, PURB,
QDPR, QSER1, RAB11A, RAB22A, RAB27B, RAB3C, RAB3GAP2, RAB3IL1, RAD21, RAD51L3-RFFL, RALA, RALBP1, RALGAPA2, RALGAPB, RAN, RANBP3, RAP1A, RAP1B, RAPGEF2, RASAL2, RASL10B, RASSF8, RBM26, RBM27, RBM47,
RCN2, RCOR1, RECK, RESF1, RFFL, RFX2, RFX3, RGMA, RIMKLB, RIMS3, RIN2, RLIM, RMND5A, RNF103-CHMP3, RNF141, RNF150, RNF217, RNF34, RNF38, RNF8, ROBO2, RP11-644F5.10, RPS6KA3, RPS6KA6, RRAS2,
RSF1, RUBCN, RUNX1, RYR3, SACM1L, SALL3, SAMD4A, SAP30L, SAR1B, SBNO1, SCAI, SCAMP2, SCML2, SEL1L, SEMA3C, SEMA4F, SEMA4G, SENP1, SENP5, SEPT11, SEPTIN3, SEPTIN8, SERPINE1, SERTAD2, SESN3,
SF1, SFMBT1, SFRP4, SGIP1, SGK3, SGPP1, SHC3, SHE, SHH, SHISAL1, SIAE, SIM1, SIPA1L2, SIX4, SLA, SLC12A5, SLC16A12, SLC16A6, SLC16A7, SLC25A16, SLC25A24, SLC25A36, SLC25A37, SLC25A53, SLC26A4,
SLC26A9, SLC2A14, SLC30A1, SLC35E1, SLC35F1, SLC35G1, SLC37A3, SLC38A2, SLC4A10, SLC4A8, SLC6A2, SLC7A11, SLC8A1, SLC9A6, SLC9A8, SLF2, SLITRK3, SLITRK4, SLX4, SMAD2, SMAD7, SMG7, SNTB2, SNX30, SOCS3,
SOCS4, SOGA2, SOS1, SOX5, SOX6, SP1, SPECC1L, SPIRE1, SPTY2D1, SRCIN1, SRGAP1, SRGAP2, SRSF11, SRSF5, SRSF7, SS18L1, STAT3, STAU1, STC1, STIM2, STK10, STOX2, STRN, STXBP5, STXBP6,
SUDS3, SUGT1, SUMF1, SUN1, SYNE1, SYT11, SYT3, TADA2B, TAF4, TAF9B, TANC2, TAOK1, TARDBP, TBC1D1, TBC1D15, TBC1D24, TBC1D2B, TBX18, TCERG1, TEAD1, TENT5C, TFAM, TGFBR2, TGFBR3, THBS2,
THBS4, THRA, THRB, TIAL1, TIMP3, TLK1, TLK2, TM9SF3, TM9SF4, TMCC1, TMEFF1, TMEM108, TMEM127, TMEM131, TMEM132B, TMEM135, TMEM151B, TMEM170A, TMEM242, TMEM47, TMEM71, TMEM94, TMX3, TNIK, TNPO1,
TNRC6B, TNS1, TNS3, TOGARAM1, TOX, TRAF3IP2, TRANK1, TRIM2, TRIM3, TRIP4, TRPC1, TRPM3, TRPM7, TRPV3, TRRAP, TTBK1, TTC39A, TTC39B, TTL, TTLL7, TTYH3, TUB, TUBB, TUBD1, TULP4,
TXNDC15, TXNDC5, TXNL1, UBE2B, UBE2D3, UBE2H, UBE2J1, UBE2L3, UBE2N, UBE2T, UBP1, UNC5D, UNC80, UNKL, USF3, USP13, USP31, USP47, USP6NL, USP8, USP9X, VCAN, VCL, VGLL4, VKORC1L1,
VMP1, VPS4A, WASL, WDFY2, WDFY3, WDR37, WDR7, WNK1, WNK3, WSB2, WSCD2, WWC1, WWC2, XK, XPO7, XYLT1, YAP1, YIPF4, YIPF6, YLPM1, YOD1, YTHDC1, YTHDC2, YTHDF2, YTHDF3,
YWHAB, YWHAG, YWHAZ, YY1, ZBTB20, ZBTB34, ZBTB4, ZBTB41, ZBTB7A, ZBTB8A, ZC3H6, ZCCHC14, ZDHHC21, ZDHHC3, ZEB1, ZEB2, ZFHX3, ZFHX4, ZIC2, ZMYND11, ZNF207, ZNF236, ZNF280B, ZNF292, ZNF618,
ZNF652, ZNF664, ZSCAN12, ZZZ3
